A KEGG organism pathway
Organism: Rickettsia sp. MEAM1 (Bemisia tabaci) (Prokaryotes > Bacteria > Alphaproteobacteria > Rickettsia)
The steps and any description are KEGG's general ones. This genome's genes are matched to them by orthology.
Only part of this genome's gene assignments is listed here.

## Reactions
  Glycine => L-Serine. 5,10-Methylenetetrahydrofolate + Glycine + H2O <=> Tetrahydrofolate + L-Serine (R00945, EC 2.1.2.1). Catalysed by glycine hydroxymethyltransferase: glyA (BA173_01520).
  Oxaloacetate => (S)-Malate. (S)-Malate + NAD+ <=> Oxaloacetate + NADH + H+ (R00342, EC 1.1.1.37). Catalysed by malate dehydrogenase: BA173_06050.
  (2R)-3-Sulfolactate => 3-Sulfopyruvate. (2R)-3-Sulfolactate + NAD+ <=> 3-Sulfopyruvate + NADH + H+ (R07136, EC 1.1.1.37). Catalysed by malate dehydrogenase: BA173_06050.
  L-Serine => 5,10-Methylenetetrahydromethanopterin. L-Serine + 5,6,7,8-Tetrahydromethanopterin <=> 5,10-Methylenetetrahydromethanopterin + Glycine + H2O (R09099, EC 2.1.2.1). Catalysed by glycine hydroxymethyltransferase: glyA.

The pathway described above: Methane metabolism - Rickettsia sp. MEAM1 (Bemisia tabaci)
KEGG pathway ric00680
Class: Metabolism > Energy metabolism
